Adenosylcobalamin biosynthesis in Amycolatopsis rifamycinica

Class: Cofactor biosynthesis. Proteins placed by automatic annotation (unreviewed entries).

Sub-pathway: cob(II)yrinate a,c-diamide from precorrin-2 (aerobic route)
Step 9 of 10: hydrogenobyrinic acid a,c-diamide synthase (glutamine-hydrolyzing) (EC 6.3.5.9). Genes: cobB (DV20_26710, A0A066U4X2)
  hydrogenobyrinate + 2 L-glutamine + 2 ATP + 2 H2O = hydrogenobyrinate a,c-diamide + 2 L-glutamate + 2 ADP + 2 phosphate + 2 H(+) [RHEA:12544]

Sub-pathway: adenosylcobalamin from cob(II)yrinate a,c-diamide
Step 2 of 7: corrinoid adenosyltransferase (EC 2.5.1.17). Genes: DV20_05440 (A0A066UBF7)
  2 cob(II)yrinate a,c diamide + reduced [electron-transfer flavoprotein] + 2 ATP = 2 adenosylcob(III)yrinate a,c-diamide + 2 triphosphate + oxidized [electron-transfer flavoprotein] + 3 H(+) [RHEA:11528]
  2 cob(II)alamin + reduced [electron-transfer flavoprotein] + 2 ATP = 2 adenosylcob(III)alamin + 2 triphosphate + oxidized [electron-transfer flavoprotein] + 3 H(+) [RHEA:28671]
Step 5 of 7: adenosylcobinamide-phosphate guanylyltransferase (EC 2.7.7.62); adenosylcobinamide kinase (EC 2.7.1.156). Genes: DV20_26740 (A0A066U568)
  adenosylcob(III)inamide phosphate + GTP + H(+) = adenosylcob(III)inamide-GDP + diphosphate [RHEA:22712]
  adenosylcob(III)inamide + ATP = adenosylcob(III)inamide phosphate + ADP + H(+) [RHEA:15769]
  adenosylcob(III)inamide + GTP = adenosylcob(III)inamide phosphate + GDP + H(+) [RHEA:15765]
Step 7 of 7: adenosylcobinamide-GDP ribazoletransferase (EC 2.7.8.26). Genes: cobS (DV20_26730, A0A066U089)
  alpha-ribazole 5'-phosphate + adenosylcob(III)inamide-GDP = adenosylcob(III)alamin 5'-phosphate + GMP + H(+) [RHEA:23560]
  alpha-ribazole + adenosylcob(III)inamide-GDP = adenosylcob(III)alamin + GMP + H(+) [RHEA:16049]

Not placed at a step:
Other members. Genes: DV20_26645 (A0A066TVQ2), cobQ (DV20_26750, A0A066TVR5), cobH (DV20_26640, A0A066TWN4), DV20_26695 (A0A066TWP0), cobD (DV20_26745, A0A066TWQ1), cobD (DV20_25940, A0A066TX44), DV20_26680 (A0A066U082), DV20_26690 (A0A066U560)
